Organism: Lotus japonicus
Source: MapMan bin assignment (PLAZA 5.0)

Genes assigned to this bin (6):
Lj2g0018082 Lj4g0025263 Lj6g0008569 Lj5g0005979 Lj1g0014368 Lj1g0014950

MapMan bin: Phytohormone action > signalling peptides > NCRP (non-cysteine-rich-peptide) category > GLV/RGF/CLEL-peptide activity > RGF-peptide receptor (RGFR)
Identifier: 11.10.1.8.2
Parent bin: Phytohormone action > signalling peptides > NCRP (non-cysteine-rich-peptide) category > GLV/RGF/CLEL-peptide activity
